Folate biosynthesis - Clostridium cellulovorans
KEGG pathway ccb00790
Organism: Clostridium cellulovorans (Prokaryotes > Bacteria > Clostridia > Clostridium)
The steps and any description are KEGG's general ones. This genome's genes are matched to them by orthology.
Class: Metabolism > Metabolism of cofactors and vitamins

PreQ1 biosynthesis, GTP => 7-Aminomethyl-7-deazaguanine (module M00988, complete in this genome)
1) GTP => Formamidopyrimidine nucleoside triphosphate. GTP + H2O <=> Formamidopyrimidine nucleoside triphosphate (R00428, EC 3.5.4.16). Catalysed by GTP cyclohydrolase IB: Clocel_2797.
2) Formamidopyrimidine nucleoside triphosphate => 2,5-Diaminopyrimidine nucleoside triphosphate. Formamidopyrimidine nucleoside triphosphate + H2O <=> 2,5-Diaminopyrimidine nucleoside triphosphate + Formate (R05046, EC 3.5.4.16). Catalysed by GTP cyclohydrolase IB: Clocel_2797.
3) 2,5-Diaminopyrimidine nucleoside triphosphate <=> 2,5-Diamino-6-(5'-triphosphoryl-3',4'-trihydroxy-2'-oxopentyl)-amino-4-oxopyrimidine (R05048, EC 3.5.4.16). Catalysed by GTP cyclohydrolase IB: Clocel_2797.
4) 2,5-Diamino-6-(5'-triphosphoryl-3',4'-trihydroxy-2'-oxopentyl)-amino-4-oxopyrimidine => 7,8-Dihydroneopterin 3'-triphosphate. 7,8-Dihydroneopterin 3'-triphosphate + H2O <=> 2,5-Diamino-6-(5'-triphosphoryl-3',4'-trihydroxy-2'-oxopentyl)-amino-4-oxopyrimidine (R04639, EC 3.5.4.16). Catalysed by GTP cyclohydrolase IB: Clocel_2797.
5) 7,8-Dihydroneopterin 3'-triphosphate => 6-Carboxy-5,6,7,8-tetrahydropterin. 7,8-Dihydroneopterin 3'-triphosphate + H2O <=> 6-Carboxy-5,6,7,8-tetrahydropterin + Acetaldehyde + Triphosphate (R09959, EC 4.1.2.50). Catalysed by 6-pyruvoyltetrahydropterin/6-carboxytetrahydropterin synthase: Clocel_4190.
6) 6-Carboxy-5,6,7,8-tetrahydropterin => 7-Carboxy-7-carbaguanine. 6-Carboxy-5,6,7,8-tetrahydropterin <=> 7-Carboxy-7-carbaguanine + Ammonia (R10002, EC 4.3.99.3). Catalysed by 7-carboxy-7-deazaguanine synthase: Clocel_4189.
7) 7-Carboxy-7-carbaguanine => 7-Cyano-7-carbaguanine. 2 ATP + Ammonia + 7-Carboxy-7-carbaguanine <=> 2 AMP + 2 Diphosphate + 7-Cyano-7-carbaguanine (R09978, EC 6.3.4.20). Catalysed by 7-cyano-7-deazaguanine synthase: Clocel_1207.
8) 7-Cyano-7-carbaguanine => 7-Aminomethyl-7-carbaguanine. 7-Aminomethyl-7-carbaguanine + 2 NADP+ <=> 7-Cyano-7-carbaguanine + 2 NADPH + 2 H+ (R07605, EC 1.7.1.13). Catalysed by 7-cyano-7-deazaguanine reductase: Clocel_1206.

Tetrahydrofolate biosynthesis, GTP => THF (module M00126, partly present)
1) GTP => Formamidopyrimidine nucleoside triphosphate. Reaction R00428 (Clocel_2797), as in step 1 of module M00988.
2) Formamidopyrimidine nucleoside triphosphate => 2,5-Diaminopyrimidine nucleoside triphosphate. Reaction R05046 (Clocel_2797), as in step 2 of module M00988.
3) 2,5-Diaminopyrimidine nucleoside triphosphate => 2,5-Diamino-6-(5'-triphosphoryl-3',4'-trihydroxy-2'-oxopentyl)-amino-4-oxopyrimidine. Reaction R05048 (Clocel_2797), as in step 3 of module M00988.
4) 2,5-Diamino-6-(5'-triphosphoryl-3',4'-trihydroxy-2'-oxopentyl)-amino-4-oxopyrimidine => 7,8-Dihydroneopterin 3'-triphosphate. Reaction R04639 (Clocel_2797), as in step 4 of module M00988.
5) 7,8-Dihydroneopterin 3'-triphosphate => Dihydroneopterin phosphate. Reaction R04638. No gene is listed for this step.
6) Dihydroneopterin phosphate => 7,8-Dihydroneopterin. Reaction R04621. No gene is listed for this step.
  Alternative to steps 5-6: 7,8-Dihydroneopterin 3'-triphosphate => 7,8-Dihydroneopterin. 7,8-Dihydroneopterin 3'-triphosphate + 3 H2O <=> 7,8-Dihydroneopterin + 3 Orthophosphate (R04620, EC 3.1.3.1). Catalysed by alkaline phosphatase: Clocel_2509.
7) 7,8-Dihydroneopterin => 6-(Hydroxymethyl)-7,8-dihydropterin. 7,8-Dihydroneopterin <=> Glycolaldehyde + 6-(Hydroxymethyl)-7,8-dihydropterin (R03504, EC 4.1.2.25). Catalysed by dihydroneopterin aldolase / 2-amino-4-hydroxy-6-hydroxymethyldihydropteridine diphosphokinase: Clocel_1679.
8) 6-(Hydroxymethyl)-7,8-dihydropterin => 6-Hydroxymethyl-7,8-dihydropterin diphosphate. ATP + 6-(Hydroxymethyl)-7,8-dihydropterin <=> AMP + 6-Hydroxymethyl-7,8-dihydropterin diphosphate (R03503, EC 2.7.6.3). Catalysed by dihydroneopterin aldolase / 2-amino-4-hydroxy-6-hydroxymethyldihydropteridine diphosphokinase: Clocel_1679.
9) From the product of step 7: 6-(Hydroxymethyl)-7,8-dihydropterin => Dihydropteroate. 6-(Hydroxymethyl)-7,8-dihydropterin + 4-Aminobenzoate <=> Dihydropteroate + H2O (R03066, EC 2.5.1.15). Catalysed by dihydropteroate synthase: Clocel_1678.
10) From the product of step 8: 6-Hydroxymethyl-7,8-dihydropterin diphosphate => Dihydropteroate. 6-Hydroxymethyl-7,8-dihydropterin diphosphate + 4-Aminobenzoate <=> Diphosphate + Dihydropteroate (R03067, EC 2.5.1.15). Catalysed by dihydropteroate synthase: Clocel_1678.
11) Dihydropteroate => Dihydrofolate. ATP + Dihydropteroate + L-Glutamate <=> ADP + Orthophosphate + Dihydrofolate (R02237, EC 6.3.2.12, 6.3.2.17). Catalysed by dihydrofolate synthase / folylpolyglutamate synthase: Clocel_1958.
12) Dihydrofolate <=> Tetrahydrofolate. Tetrahydrofolate + NAD+ <=> Dihydrofolate + NADH + H+ (R00936, EC 1.5.1.3). Catalysed by dihydrofolate reductase: Clocel_3888. Alternatively: Tetrahydrofolate + NADP+ <=> Dihydrofolate + NADPH + H+ (R00939, EC 1.5.1.3). Catalysed by dihydrofolate reductase: Clocel_3888.

Further reactions
  GTP => 2,5-Diamino-6-(5-phospho-D-ribosylamino)pyrimidin-4(3H)-one. GTP + 4 H2O <=> Formate + 2,5-Diamino-6-(5-phospho-D-ribosylamino)pyrimidin-4(3H)-one + 2 Orthophosphate (R00425, EC 3.5.4.25). Catalysed by GTP cyclohydrolase II: Clocel_1040; 3,4-dihydroxy 2-butanone 4-phosphate synthase / GTP cyclohydrolase II: Clocel_2844.
  7,8-Dihydroneopterin 3'-triphosphate => 6-Pyruvoyltetrahydropterin. 7,8-Dihydroneopterin 3'-triphosphate <=> 6-Pyruvoyltetrahydropterin + Triphosphate (R04286, EC 4.2.3.12). Catalysed by 6-pyruvoyltetrahydropterin/6-carboxytetrahydropterin synthase: Clocel_4190.
  Dihydrofolate <=> Folate. Dihydrofolate + NAD+ <=> Folate + NADH + H+ (R02235, EC 1.5.1.3). Catalysed by dihydrofolate reductase: Clocel_3888.
  Folate => Tetrahydrofolate. Tetrahydrofolate + 2 NAD+ <=> Folate + 2 NADH + 2 H+ (R00937, EC 1.5.1.3). Catalysed by dihydrofolate reductase: Clocel_3888.
  Tetrahydrofolate <=> THF-L-glutamate. ATP + Tetrahydrofolate + L-Glutamate <=> ADP + Orthophosphate + THF-L-glutamate (R00942, EC 6.3.2.17). Catalysed by dihydrofolate synthase / folylpolyglutamate synthase: Clocel_1958.
  Folate => Tetrahydrofolate. Tetrahydrofolate + 2 NADP+ <=> Folate + 2 NADPH + 2 H+ (R00940, EC 1.5.1.3). Catalysed by dihydrofolate reductase: Clocel_3888.
  Dihydrofolate <=> Folate. Dihydrofolate + NADP+ <=> Folate + NADPH + H+ (R02236, EC 1.5.1.3). Catalysed by dihydrofolate reductase: Clocel_3888.
  7,8-Dihydrobiopterin => Tetrahydrobiopterin. Tetrahydrobiopterin + NADP+ <=> 7,8-Dihydrobiopterin + NADPH + H+ (R11765, EC 1.5.1.3). Catalysed by dihydrofolate reductase: Clocel_3888.
  Chorismate => 4-Amino-4-deoxychorismate. Chorismate + L-Glutamine <=> 4-Amino-4-deoxychorismate + L-Glutamate (R01716, EC 2.6.1.85). Catalysed by para-aminobenzoate synthetase: Clocel_0367.
  4-Amino-4-deoxychorismate => 4-Aminobenzoate. 4-Amino-4-deoxychorismate <=> 4-Aminobenzoate + Pyruvate (R05553, EC 4.1.3.38). Catalysed by 4-amino-4-deoxychorismate lyase: Clocel_0368.
  THF-polyglutamate <=> THF-polyglutamate. ATP + THF-polyglutamate(n) + L-Glutamate <=> ADP + Orthophosphate + THF-polyglutamate(n+1) (R04241, EC 6.3.2.17). Catalysed by dihydrofolate synthase / folylpolyglutamate synthase: Clocel_1958.

Modules complete in this genome
  PreQ1 biosynthesis, GTP => 7-Aminomethyl-7-deazaguanine (M00988)
